A KEGG organism pathway
Organism: Pseudomonas hygromyciniae (Prokaryotes > Bacteria > other Gammaproteobacteria > Pseudomonas)
The steps and any description are KEGG's general ones. This genome's genes are matched to them by orthology.
Only part of this genome's gene assignments is listed here.

## Genes
ligA (JTY93_18380): DNA ligase (NAD+) [K01972; EC 6.5.1.2]
ligB (JTY93_25320): DNA ligase (NAD+) [K01972; EC 6.5.1.2]
polA (JTY93_00390): DNA polymerase I [K02335; EC 2.7.7.7]
uvrB (JTY93_17655): excinuclease ABC subunit B [K03702]
uvrC (JTY93_14820): excinuclease ABC subunit C [K03703]
mfd (JTY93_18090): transcription-repair coupling factor (superfamily II helicase) [K03723; EC 5.6.2.4]

The pathway described above: Nucleotide excision repair - Pseudomonas hygromyciniae
KEGG pathway phyg03420
Class: Genetic Information Processing > Replication and repair
